AGORA2 Campylobacter sp 10 1 50, a genome-scale metabolic model of Campylobacter sp 10 1 50: subsystems with one or two reactions

Benzoate degradation
- 2-Hydroxymuconate <=> 4-Oxalocrotonate in the cytosol. 4-oxalocrotonate tautomerase (EC 5.3.2.6), encoded by HMPREF1019_RS08900.

Aminobenzoate degradation
- 4-nitrophenyl phosphate(2-) + H2O => H+ + phosphate + 4-Hydroxynitrobenzene, p-Nitrophenol in the cytosol. 4-Nitrophenyl phosphate phosphohydrolase (EC 3.1.3.1, 3.1.3.2, 3.1.3.41), encoded by HMPREF1019_RS08600 or HMPREF1019_RS05995.
- Benzamide + H2O => benzoate + Ammonium in the cytosol. Acylamide aminohydrolase (EC 3.5.1.4), encoded by HMPREF1019_RS00245 or HMPREF1019_RS08060.

Pentose and glucuronate interconversions
- D-ribulose 5-phosphate(2-) <=> D-Arabinose 5-phosphate in the cytosol. arabinose-5-phosphate isomerase (EC 5.3.1.13), encoded by HMPREF1019_RS07825.

Propanoate metabolism
- Acetoacetate + ATP + CoA => Acetoacetyl-CoA + AMP + Diphosphate in the cytosol. Acetoacetyl Coenzyme A:Acetate Coa-Transferase (EC 6.2.1.16), encoded by unknown gene and (HMPREF1019_RS06245 or HMPREF1019_RS07295).
- ADP + Propanoyl phosphate <=> ATP + Propionate in the cytosol. Propionate kinase (EC 2.7.2.1), encoded by HMPREF1019_RS01400.

Fatty acid oxidation
- acyl carrier protein + Acetyl-CoA <=> Acetyl-ACP + CoA in the cytosol. Acetyl Coenzyme A Acp Transacylase (EC 2.3.1.38), encoded by HMPREF1019_RS04000 and HMPREF1019_RS05815.
- acyl carrier protein + Malonyl-CoA <=> CoA + Malonyl-[acyl-carrier protein] in the cytosol. Malonyl Coenzyme A-Acp Transacylase (EC 2.3.1.85), encoded by HMPREF1019_RS03785.

Glutathione metabolism
- L-cysteinylglycine + H2O => L-cysteine + Glycine in the cytosol. Alanyl Aminopeptidase (Cys-Gly) (EC 3.4.11.1, 3.4.11.2, 3.4.11.23, 3.4.13.-, 3.4.13.18), encoded by HMPREF1019_RS08335 or HMPREF1019_RS05110 or HMPREF1019_RS03170 or HMPREF1019_RS02700 or (HMPREF1019_RS05750 or HMPREF1019_RS04480).
- L-cysteinylglycine + L-glutamate => Reduced glutathione + H2O in the cytosol. Gamma-glutamyltransferase (EC 2.3.2.2), no gene assigned.

Beta-alanine metabolism
- L-aspartate + H+ => beta-alanine + CO2 in the cytosol. Aspartate 1-Decarboxylase (EC 4.1.1.11, 4.1.1.15), encoded by HMPREF1019_RS08390.

Transport, extracellular
- Benzamide [extracellular space] <=> Benzamide [periplasm]. Benzamide diffusion extracellular to periplasm, no gene assigned.

Nitrogen metabolism
- 6 Oxidized ferredoxin + 4 H2O + 2 Ammonium <=> 6 Reduced ferredoxin + 4 H+ + 2 Nitrite in the cytosol. Ferredoxin--nitrite reductase (EC 1.7.7.1), no gene assigned.
- Menaquinol 8 [cytosol] + 2 Nitric oxide [periplasm] <=> H2O [periplasm] + Menaquinone 8 [cytosol] + Nitrous oxide [periplasm]. Nitrous-oxide:(acceptor) oxidoreductase (NO-forming), periplasmatic, no gene assigned.

Nucleotide sugar metabolism
- dTTP + D-Glucose 1-phosphate + H+ => dTDP-glucose(2-) + Diphosphate in the cytosol. Glucose-1-Phosphate Thymidylyltransferase (EC 2.7.7.24), no gene assigned.
- dTDP-glucose(2-) => dTDP-4-dehydro-6-deoxy-alpha-D-glucose(2-) + H2O in the cytosol. DTDPglucose 4, 6-Dehydratase (EC 4.2.1.46), encoded by HMPREF1019_RS05425.

Galactose metabolism
- D-Glucose 1-phosphate + H+ + UTP <=> Diphosphate + UDPglucose in the cytosol. UTP-Glucose-1-Phosphate Uridylyltransferase (EC 2.7.7.9), encoded by HMPREF1019_RS03280.
- UDPglucose <=> UDP-D-galactose(2-) in the cytosol. UDPglucose 4-Epimerase (EC 5.1.3.2), encoded by HMPREF1019_RS05405.

Starch and sucrose metabolism
- ADP alpha-D-glucoside(2-) => ADP + Glycogen + H+ in the cytosol. glycogen synthase (ADPGlc) (EC 2.4.1.21), encoded by HMPREF1019_RS04365.

tRNA Charging
- L-Glutamyl-tRNA(Glu) + H+ + NADPH => L-Glutamate 1-semialdehyde + NADP+ + tRNA (Glu) in the cytosol. glutamyl-tRNA reductase (EC 1.2.1.70), encoded by HMPREF1019_RS00590.
- ATP + L-glutamate + tRNA (Glu) => AMP + L-Glutamyl-tRNA(Glu) + Diphosphate in the cytosol. Glutamyl-tRNA synthetase (EC 6.1.1.17), encoded by HMPREF1019_RS06520.

Miscellaneous
- CO2 + H2O <=> H+ + Bicarbonate in the cytosol. Carboxylic Acid Dissociation (EC 4.2.1.1), encoded by HMPREF1019_RS08175.

Pyrimidine catabolism
- dUMP + H2O => Deoxyuridine + phosphate in the cytosol. 5-Nucleotidase (dUMP) (EC 3.1.3.5, 3.1.3.89), encoded by HMPREF1019_RS05275.

Oxidative phosphorylation
- H2O + Diphosphate => H+ + 2 phosphate in the cytosol. Inorganic Diphosphatase (EC 3.6.1.1), encoded by HMPREF1019_RS03000.

Others
- NADP+ + Protein dithiol <=> H+ + NADPH + Protein disulfide in the cytosol. NADPH protein-disulfide oxidoreductase, encoded by HMPREF1019_RS02590.
- H2O + Peptide-L-methionine + Oxidized thioredoxin <=> Peptide-L-methionine (R)-S-oxide + Reduced thioredoxin in the cytosol. Peptide-methionine thioredoxin-disulfide S-oxidoreductase, encoded by HMPREF1019_RS00410.

Selenoamino acid metabolism
- ATP + H2O + Selenide => AMP + phosphate + Selenophosphate in the cytosol. Selenophosphate Synthase (EC 2.7.9.3), encoded by HMPREF1019_RS08785.

ROS detoxification
- 2 H+ + 2 superoxide => Hydrogen peroxide + O2 in the cytosol. Superoxide Dismutase (EC 1.15.1.1), encoded by HMPREF1019_RS08135 or HMPREF1019_RS00710.
- Hydrogen peroxide + Reduced thioredoxin => 2 H2O + Oxidized thioredoxin in the cytosol. hydrogen peroxide reductase (thioredoxin) (EC 1.11.1.7), encoded by HMPREF1019_RS07135.

Sulfur metabolism
- H+ + NADPH + Oxidized thioredoxin <=> NADP+ + Reduced thioredoxin in the cytosol. Thioredoxin reductase (EC 1.8.1.9), encoded by HMPREF1019_RS07145 or HMPREF1019_RS00770.